UDP-alpha-D-xylose biosynthesis in Paenacidovorax monticola

Class: Nucleotide-sugar biosynthesis. Proteins placed by automatic annotation (unreviewed entries).

Other members. Genes: H9L24_13615 (A0A7H0HC67)
